Pentose phosphate pathway in Lautropia dentalis
Subsystem of 2490857.3 (emmamglass/ProbioticsAndWomensHealth), a genome-scale metabolic model of Lautropia dentalis. It holds 11 reactions and 17 genes.
The model file names no subsystems; reactions are grouped by the subsystem or pathway that their identifiers have in BiGG, VMH, KEGG or MetaCyc, so a group may be only a fragment of its pathway.
Gene identifiers with a prefix, such as lmir:NCTC12852_02233, appear to be sequence matches in KEGG and can belong to other species.

- ATP + Glycerate <-> ADP + 2-Phospho-D-glycerate + H+ in the cytosol. ATP:(R)-glycerate 2-phosphotransferase (EC 2.7.1.-, 2.7.1.165, 2.7.1.31), encoded by lmir:NCTC12852_02233 or lmir:NCTC12852_00916.
- ribose-5-phosphate <-> D-Ribulose5-phosphate in the cytosol. 5-phosphoribose isomerase (EC 5.3.1.6), encoded by tcl:Tchl_3331 or lmir:NCTC12852_01003 or pcay:FRD00_24375.
- D-Ribulose5-phosphate <-> D-Xylulose5-phosphate in the cytosol. Erythrose-4-Phosphate Epimerase (EC 5.1.3.1), encoded by lmir:NCTC12852_00025.
- D-Xylulose5-phosphate + alpha-D-Ribose 5-phosphate <-> Sedoheptulose7-phosphate + Glyceraldehyde3-phosphate in the cytosol. Transketolase (EC 2.2.1.1), encoded by lmir:NCTC12852_02380 or apv:Apar_0129.
- D-Xylulose5-phosphate + D-Erythrose4-phosphate <-> 6-O-phosphonato-beta-D-fructofuranose + Glyceraldehyde3-phosphate in the cytosol. D-Fructose 6-phosphate:D-glyceraldehyde-3-phosphate glycolaldehyde transferase (EC 2.2.1.1), encoded by lmir:NCTC12852_02380 or apv:Apar_0129.
- Glyceraldehyde3-phosphate + Sedoheptulose7-phosphate <-> D-fructose-6-phosphate + D-Erythrose4-phosphate in the cytosol. Transaldolase (EC 2.2.1.2), encoded by lmir:NCTC12852_02250.
- 6-Phospho-D-gluconate + NADP <-> NADPH + CO2 + D-Ribulose5-phosphate in the cytosol. Phosphogluconate Dehydrogenase (Decarboxylating) (EC 1.1.1.351, 1.1.1.44), encoded by mkr:MKOR_00050.
- Ribose 1-phosphate <-> alpha-D-Ribose 5-phosphate in the cytosol. Phosphoglucomutase (EC 5.4.2.2, 5.4.2.7), encoded by lmir:NCTC12852_01769 or salx:SALLE_v1c03860 or lmir:NCTC12852_02533.
- ATP + ribose-5-phosphate <-> AMP + H+ + PRPP in the cytosol. 5-phosphoribose pyrophosphorylase (EC 2.7.6.1), encoded by lmir:NCTC12852_00167 or pzu:PHZ_c0462.
- Q + ALPHA-D-GLUCOSE <-> Gluconolactone + QH2 in the cytosol. D-glucose:ubiquinone oxidoreductase (EC 1.1.5.2), encoded by hma:pNG7073.
- Gluconolactone + H2O <-> GLCN + H+ in the cytosol. D-Glucono-1,5-lactone lactonohydrolase (EC 3.1.1.17), encoded by lyg:C1N55_02070.

Genes: lmir:NCTC12852_02233, lmir:NCTC12852_00916, lmir:NCTC12852_02380, apv:Apar_0129, lmir:NCTC12852_00025, lyg:C1N55_02070, tcl:Tchl_3331, lmir:NCTC12852_01003, pcay:FRD00_24375, lmir:NCTC12852_01769, salx:SALLE_v1c03860, lmir:NCTC12852_02533, lmir:NCTC12852_00167, pzu:PHZ_c0462, lmir:NCTC12852_02250, mkr:MKOR_00050, hma:pNG7073